Organism: Mus musculus (translated from human by orthology)
Evidence: text mining, prediction, high-throughput screens or automatic expansion of pathway diagrams; not curated as such by hand

Text-mined or predicted regulation:
Transcription factors without a cited paper, each regulates transcription of [this gene product]: Ctcf [ENCODE-proximal, PAZAR, DoRothEA confidence D]; Egr1, Foxa1, Hnf4a, Znf263 [PAZAR, DoRothEA confidence D]; Myc, Rad21 [ENCODE-proximal]; Tfap2c [JASPAR, PAZAR, DoRothEA confidence C]

Target: Trpm5
Identifier: Q9JJH7
Protein name: Transient receptor potential cation channel subfamily M member 5